Organism: Epilithonimonas lactis. Proteins placed by automatic annotation (unreviewed entries).

Member: 3-deoxy-8-phosphooctulonate synthase (EC 2.5.1.55). Genes: IO89_08785 (A0A085BHV2)
  D-arabinose 5-phosphate + phosphoenolpyruvate + H2O = 3-deoxy-alpha-D-manno-2-octulosonate-8-phosphate + phosphate [RHEA:14053]

Pathway: lipopolysaccharide biosynthesis (bacterial outer membrane biogenesis) in Epilithonimonas lactis.
